16S rRNA modification in Desulfosediminicola ganghwensis IMCC35004

Genome GCF_005116675.2 (Thermodesulfobacteriota); 11 of 16 orthologous groups present.

- RsmA, 16S rRNA A1518 and A1519 N6-dimethyltransferase RsmA/KsgA/DIM1 (COG0030; EC 2.1.1.182): FCL45_RS15145 (WP_136796692.1, 300 aa)
  adenosine(1518)/adenosine(1519) in 16S rRNA + 4 S-adenosyl-L-methionine = N(6)-dimethyladenosine(1518)/N(6)-dimethyladenosine(1519) in 16S rRNA + 4 S-adenosyl-L-homocysteine + 4 H(+)
- RsmB, 16S rRNA C967 or C1407 C5-methylase, RsmB/RsmF family (COG0144; EC 2.1.1.176): FCL45_RS00540 (WP_167495621.1, 462 aa)
  cytidine(967) in 16S rRNA + S-adenosyl-L-methionine = 5-methylcytidine(967) in 16S rRNA + S-adenosyl-L-homocysteine + H(+)
- RsmD, 16S rRNA G966 N2-methylase RsmD (COG0742; EC 2.1.1.171): FCL45_RS19715 (WP_136798019.1, 203 aa)
  guanosine(966) in 16S rRNA + S-adenosyl-L-methionine = N(2)-methylguanosine(966) in 16S rRNA + S-adenosyl-L-homocysteine + H(+)
- RsmE, 16S rRNA U1498 N3-methylase RsmE (COG1385; EC 2.1.1.193): FCL45_RS03200 (WP_136796082.1, 246 aa), FCL45_RS16750 (WP_136799188.1, 248 aa)
  uridine(1498) in 16S rRNA + S-adenosyl-L-methionine = N(3)-methyluridine(1498) in 16S rRNA + S-adenosyl-L-homocysteine + H(+)
- RsmG, 16S rRNA G527 N7-methylase RsmG (COG0357; EC 2.1.1.170): FCL45_RS12415 (WP_136796536.1, 226 aa)
  guanosine(527) in 16S rRNA + S-adenosyl-L-methionine = N(7)-methylguanosine(527) in 16S rRNA + S-adenosyl-L-homocysteine
- RmsH, 16S rRNA C1402 N4-methylase RsmH (COG0275; EC 2.1.1.199): FCL45_RS20495 (WP_136798726.1, 300 aa)
  cytidine(1402) in 16S rRNA + S-adenosyl-L-methionine = N(4)-methylcytidine(1402) in 16S rRNA + S-adenosyl-L-homocysteine + H(+)
- RsmI, 16S rRNA C1402 (ribose-2'-O) methylase RsmI (COG0313; EC 2.1.1.198): FCL45_RS18755 (WP_228721367.1, 291 aa)
  cytidine(1402) in 16S rRNA + S-adenosyl-L-methionine = 2'-O-methylcytidine(1402) in 16S rRNA + S-adenosyl-L-homocysteine + H(+)
- RimM, 16S rRNA maturation factor RimM (COG0806): FCL45_RS19935 (WP_136797977.1, 189 aa)
- RsuA, 16S rRNA U516 or 23S rRNA U2605 pseudouridylate synthase RsuA (COG1187; EC 5.4.99.19): FCL45_RS23800 (WP_136795168.1, 238 aa)
  uridine(516) in 16S rRNA = pseudouridine(516) in 16S rRNA
- YbeY, 16S rRNA maturation RNase YbeY (COG0319): FCL45_RS16325 (WP_136799698.1, 399 aa)
- RlmE, 16S rRNA U1369 methylase RlmE/FtsJ (COG0293): FCL45_RS20530 (WP_136798719.1, 206 aa)
Not found in this genome: RsmC (COG2813), IMP4 (COG2136), Nop10 (COG2260), Tsr3 (COG2042), GAR1 (COG3277)
